Path2Models BMID000000140564: Selenocompound metabolism
Organism: Phytophthora infestans (strain T30-4)
10 reactions and 10 genes.
The model assigns no subsystems; reactions are grouped by the KEGG pathway of their KEGG reaction, so a group may be only a fragment of its pathway. Arrows are two-way because the pipeline did not curate directions.

- H2O + ATP + hydrogen selenide ⇌ H(+) + selenophosphate + AMP + phosphate in the intracellular. ATP:selenide, water phosphotransferase (EC 2.7.9.3), encoded by PITG_01146.
- selenophosphate + H2O + O-Phosphoseryl-tRNA(Sec) ⇌ 2 phosphate + L-selenocysteinyl-tRNA(Sec) in the intracellular. selenophosphate:O-phospho-L-seryl-tRNA(Sec) selenium transferase (EC 2.9.1.2), encoded by PITG_21006.
- Se-methyl-L-selenocysteine zwitterion + 4-methylthio-2-oxobutanoate ⇌ Methylselenopyruvate + L-methionine zwitterion in the intracellular. L-methionine:methylselenopyruvate aminotransferase (EC 2.6.1.-), encoded by PITG_03678.
- NH4(+) + 2-oxobutanoate + methylselenol ⇌ L-selenomethionine + H2O in the intracellular. Selenomethionine methanethiol-lyase (deaminating) (EC 4.4.1.1, 4.4.1.11), encoded by PITG_08445.
- diphosphate(3-) + AMP + Sem-tRNA(Met) ⇌ L-selenomethionine + ATP + tRNA(Met) in the intracellular. Selenomethionine:tRNAMet ligase (AMP-forming) (EC 6.1.1.10), encoded by PITG_07141 or PITG_07797.
- 5 H(+) + L-selenomethionine + tetrahydropteroyltri-L-glutamate(4-) ⇌ 5 H(+) + selenohomocysteine + 5-methyltetrahydropteroyltri-L-glutamate(4-) in the intracellular. 5-methyltetrahydropteroyltri-L-glutamate:L-selenohomocysteine Se-methyltransferase (EC 2.1.1.13, 2.1.1.14), encoded by PITG_01804.
- 2 H(+) + NH4(+) + pyruvate + selenohomocysteine ⇌ 2 H(+) + L-selenocystathionine + H2O in the intracellular. Selenocystathionine L-homocysteine-lyase (deaminating) (EC 4.4.1.8), encoded by PITG_13402.
- H(+) + O-phosphonato-L-homoserine(2-) + L-selenocysteine zwitterion ⇌ H(+) + L-selenocystathionine + phosphate in the intracellular. O-phosphorylhomoserine:selenocysteine Se-(3-amino-3-carboxypropyl)transferase (EC 2.5.1.-, 2.5.1.48), encoded by PITG_04466.
- H(+) + L-selenocystathionine + succinate(2-) ⇌ L-selenocysteine zwitterion + O-succinyl-L-homoserinate(1-) in the intracellular. O4-succinyl-L-homoserine:L-selenocysteine Se-(3-amino-3-carboxypropyl)transferase (EC 2.5.1.48), encoded by PITG_04466.
- 2 H(+) + selenic acid + ATP ⇌ 2 H(+) + diphosphate(3-) + adenosine 5'-phosphoselenate in the intracellular. ATP:selenate adenylyltransferase (EC 2.7.7.4), encoded by PITG_04010.